# Phosphotransferase system (PTS) - Amycolatopsis nalaikhensis
KEGG pathway anw02060
Organism: Amycolatopsis nalaikhensis (Prokaryotes > Bacteria > Actinomycetota > Amycolatopsis)
The steps and any description are KEGG's general ones. This genome's genes are matched to them by orthology.
Only part of this genome's gene assignments is listed here.
Class: Environmental Information Processing > Membrane transport

[Interactions and regulation (reference wiring, genes placed by orthology)]
D-Glucose is linked to QP939_48720 [crr] (relation type not given).
QP939_48720 [crr] is linked to D-Glucose 6-phosphate (relation type not given).
pfkB is linked to beta-D-Fructose 1,6-bisphosphate (relation type not given).
Maltose/D-Glucose is linked to QP939_48720 [crr] (relation type not given).
QP939_48720 [crr] is linked to Maltose 6'-phosphate/D-Glucose 6-phosphate (relation type not given).
Arbutin/Salicin/Cellobiose is linked to QP939_48720 [crr] (relation type not given).
QP939_48720 [crr] is linked to Arbutin 6-phosphate/Salicin 6-phosphate/6-Phospho-beta-D-glucosyl-(1,4)-D-glucose (relation type not given).
alpha,alpha-Trehalose is linked to QP939_48720 [crr] (relation type not given).
QP939_48720 [crr] is linked to alpha,alpha'-Trehalose 6-phosphate (relation type not given).
N-Acetylmuramate is linked to QP939_48720 [crr] (relation type not given).
QP939_48720 [crr] is linked to N-Acetylmuramic acid 6-phosphate (relation type not given).

[Genes]
pfkB (QP939_41235): 1-phosphofructokinase [K00882; EC 2.7.1.56]
QP939_41240: fructose PTS transporter subunit IIA [K02768; EC 2.7.1.202]
QP939_48720: PTS glucose transporter subunit IIA [K02777; EC 2.7.1.-]
